A KEGG organism pathway
Organism: Pelecanus crispus (Dalmatian pelican) (Eukaryotes > Animals > Birds > other Neoaves)
Projected from a reference pathway through KEGG orthologs, so not all of it need apply to this organism.

Reactions:
* (1R,2S)-Naphthalene 1,2-oxide => (1R)-Hydroxy-(2R)-glutathionyl-1,2-dihydronaphthalene. (1R,2S)-Naphthalene 1,2-oxide + Glutathione <=> (1R)-Hydroxy-(2R)-glutathionyl-1,2-dihydronaphthalene (R07002, EC 2.5.1.18). Catalysed by glutathione S-transferase: 104024098, 104024359, 104025439, 104025549, 104025793, MGST1 (104026136), 104027166, 104027167, MGST3 (104033068), GSTO1 (104036169), MGST2 (104037430); prostaglandin-H2 D-isomerase / glutathione transferase: HPGDS (104027480); glutathione S-transferase kappa 1: GSTK1 (104029870).
* (1R,2S)-Naphthalene 1,2-oxide => 1,2-Dihydronaphthalene-1,2-diol. (1R,2S)-Naphthalene 1,2-oxide + H2O <=> 1,2-Dihydronaphthalene-1,2-diol (R07013, EC 3.3.2.9). Catalysed by microsomal epoxide hydrolase: 104024981, EPHX1 (104031194).
* (1S,2R)-Naphthalene 1,2-oxide => (1R)-Glutathionyl-(2R)-hydroxy-1,2-dihydronaphthalene. (1S,2R)-Naphthalene 1,2-oxide + Glutathione <=> (1R)-Glutathionyl-(2R)-hydroxy-1,2-dihydronaphthalene (R07003, EC 2.5.1.18). Catalysed by glutathione S-transferase: 104024098, 104024359, 104025439, 104025549, 104025793, MGST1, 104027166, 104027167, MGST3, GSTO1, MGST2; prostaglandin-H2 D-isomerase / glutathione transferase: HPGDS; glutathione S-transferase kappa 1: GSTK1.
* (1S,2R)-Naphthalene 1,2-oxide => (1S)-Hydroxy-(2S)-glutathionyl-1,2-dihydronaphthalene. (1S,2R)-Naphthalene 1,2-oxide + Glutathione <=> (1S)-Hydroxy-(2S)-glutathionyl-1,2-dihydronaphthalene (R07004, EC 2.5.1.18). Catalysed by glutathione S-transferase: 104024098, 104024359, 104025439, 104025549, 104025793, MGST1, 104027166, 104027167, MGST3, GSTO1, MGST2; prostaglandin-H2 D-isomerase / glutathione transferase: HPGDS; glutathione S-transferase kappa 1: GSTK1.
* (1S,2R)-Naphthalene 1,2-oxide => 1,2-Dihydronaphthalene-1,2-diol. (1S,2R)-Naphthalene 1,2-oxide + H2O <=> 1,2-Dihydronaphthalene-1,2-diol (R07014, EC 3.3.2.9). Catalysed by microsomal epoxide hydrolase: 104024981, EPHX1.
* 1-Nitronaphthalene-7,8-oxide => 1-Nitro-7-hydroxy-8-glutathionyl-7,8-dihydronaphthalene. 1-Nitronaphthalene-7,8-oxide + Glutathione <=> 1-Nitro-7-hydroxy-8-glutathionyl-7,8-dihydronaphthalene (R07023, EC 2.5.1.18). Catalysed by glutathione S-transferase: 104024098, 104024359, 104025439, 104025549, 104025793, MGST1, 104027166, 104027167, MGST3, GSTO1, MGST2; prostaglandin-H2 D-isomerase / glutathione transferase: HPGDS; glutathione S-transferase kappa 1: GSTK1.
* 1-Nitronaphthalene-7,8-oxide => 1-Nitro-7-glutathionyl-8-hydroxy-7,8-dihydronaphthalene. 1-Nitronaphthalene-7,8-oxide + Glutathione <=> 1-Nitro-7-glutathionyl-8-hydroxy-7,8-dihydronaphthalene (R07024, EC 2.5.1.18). Catalysed by glutathione S-transferase: 104024098, 104024359, 104025439, 104025549, 104025793, MGST1, 104027166, 104027167, MGST3, GSTO1, MGST2; prostaglandin-H2 D-isomerase / glutathione transferase: HPGDS; glutathione S-transferase kappa 1: GSTK1.
* 1-Nitronaphthalene-5,6-oxide => 1-Nitro-5-hydroxy-6-glutathionyl-5,6-dihydronaphthalene. 1-Nitronaphthalene-5,6-oxide + Glutathione <=> 1-Nitro-5-hydroxy-6-glutathionyl-5,6-dihydronaphthalene (R07025, EC 2.5.1.18). Catalysed by glutathione S-transferase: 104024098, 104024359, 104025439, 104025549, 104025793, MGST1, 104027166, 104027167, MGST3, GSTO1, MGST2; prostaglandin-H2 D-isomerase / glutathione transferase: HPGDS; glutathione S-transferase kappa 1: GSTK1.
* 1-Nitronaphthalene-5,6-oxide => 1-Nitro-5-glutathionyl-6-hydroxy-5,6-dihydronaphthalene. 1-Nitronaphthalene-5,6-oxide + Glutathione <=> 1-Nitro-5-glutathionyl-6-hydroxy-5,6-dihydronaphthalene (R07026, EC 2.5.1.18). Catalysed by glutathione S-transferase: 104024098, 104024359, 104025439, 104025549, 104025793, MGST1, 104027166, 104027167, MGST3, GSTO1, MGST2; prostaglandin-H2 D-isomerase / glutathione transferase: HPGDS; glutathione S-transferase kappa 1: GSTK1.
* 1-Nitronaphthalene-5,6-oxide => 1-Nitro-5,6-dihydroxy-dihydronaphthalene. 1-Nitronaphthalene-5,6-oxide + H2O <=> 1-Nitro-5,6-dihydroxy-dihydronaphthalene (R07027, EC 3.3.2.9). Catalysed by microsomal epoxide hydrolase: 104024981, EPHX1.
* Bromobenzene-3,4-oxide => 3,4-Dihydro-3-hydroxy-4-S-glutathionyl bromobenzene. Bromobenzene-3,4-oxide + Glutathione <=> 3,4-Dihydro-3-hydroxy-4-S-glutathionyl bromobenzene (R07069, EC 2.5.1.18). Catalysed by glutathione S-transferase: 104024098, 104024359, 104025439, 104025549, 104025793, MGST1, 104027166, 104027167, MGST3, GSTO1, MGST2; prostaglandin-H2 D-isomerase / glutathione transferase: HPGDS; glutathione S-transferase kappa 1: GSTK1.
* Bromobenzene-3,4-oxide => Bromobenzene-3,4-dihydrodiol. Bromobenzene-3,4-oxide + H2O <=> Bromobenzene-3,4-dihydrodiol (R07071, EC 3.3.2.9). Catalysed by microsomal epoxide hydrolase: 104024981, EPHX1.
* Bromobenzene-2,3-oxide => 2,3-Dihydro-2-S-glutathionyl-3-hydroxy bromobenzene. Bromobenzene-2,3-oxide + Glutathione <=> 2,3-Dihydro-2-S-glutathionyl-3-hydroxy bromobenzene (R07070, EC 2.5.1.18). Catalysed by glutathione S-transferase: 104024098, 104024359, 104025439, 104025549, 104025793, MGST1, 104027166, 104027167, MGST3, GSTO1, MGST2; prostaglandin-H2 D-isomerase / glutathione transferase: HPGDS; glutathione S-transferase kappa 1: GSTK1.
* Bromobenzene-2,3-oxide => Bromobenzene-2,3-dihydrodiol. Bromobenzene-2,3-oxide + H2O <=> Bromobenzene-2,3-dihydrodiol (R07072, EC 3.3.2.9). Catalysed by microsomal epoxide hydrolase: 104024981, EPHX1.
* Benzo[a]pyrene-7,8-oxide => Benzo[a]pyrene-7,8-dihydrodiol. Benzo[a]pyrene-7,8-oxide + H2O <=> Benzo[a]pyrene-7,8-dihydrodiol (R07082, EC 3.3.2.9). Catalysed by microsomal epoxide hydrolase: 104024981, EPHX1.
* Benzo[a]pyrene-7,8-dihydrodiol => 7,8-Dihydro-7-hydroxy-8-S-glutathionyl-benzo[a]pyrene. Benzo[a]pyrene-7,8-dihydrodiol + Glutathione <=> 7,8-Dihydro-7-hydroxy-8-S-glutathionyl-benzo[a]pyrene + H2O (R07084, EC 2.5.1.18). Catalysed by glutathione S-transferase: 104024098, 104024359, 104025439, 104025549, 104025793, MGST1, 104027166, 104027167, MGST3, GSTO1, MGST2; prostaglandin-H2 D-isomerase / glutathione transferase: HPGDS; glutathione S-transferase kappa 1: GSTK1.
* Benzo[a]pyrene-4,5-oxide => 4,5-Dihydro-4-hydroxy-5-S-glutathionyl-benzo[a]pyrene. Benzo[a]pyrene-4,5-oxide + Glutathione <=> 4,5-Dihydro-4-hydroxy-5-S-glutathionyl-benzo[a]pyrene (R07083, EC 2.5.1.18). Catalysed by glutathione S-transferase: 104024098, 104024359, 104025439, 104025549, 104025793, MGST1, 104027166, 104027167, MGST3, GSTO1, MGST2; prostaglandin-H2 D-isomerase / glutathione transferase: HPGDS; glutathione S-transferase kappa 1: GSTK1.
* 2,2-Dichloroacetaldehyde => S-(2,2-Dichloro-1-hydroxy)ethyl glutathione. 2,2-Dichloroacetaldehyde + Glutathione <=> S-(2,2-Dichloro-1-hydroxy)ethyl glutathione (R07091, EC 2.5.1.18). Catalysed by glutathione S-transferase: 104024098, 104024359, 104025439, 104025549, 104025793, MGST1, 104027166, 104027167, MGST3, GSTO1, MGST2; prostaglandin-H2 D-isomerase / glutathione transferase: HPGDS; glutathione S-transferase kappa 1: GSTK1.
* 1,1-Dichloroethylene epoxide => 2-(S-Glutathionyl)acetyl chloride. 1,1-Dichloroethylene epoxide + Glutathione <=> 2-(S-Glutathionyl)acetyl chloride + Hydrochloric acid (R07092, EC 2.5.1.18). Catalysed by glutathione S-transferase: 104024098, 104024359, 104025439, 104025549, 104025793, MGST1, 104027166, 104027167, MGST3, GSTO1, MGST2; prostaglandin-H2 D-isomerase / glutathione transferase: HPGDS; glutathione S-transferase kappa 1: GSTK1.
* 2-(S-Glutathionyl)acetyl chloride => 2-(S-Glutathionyl)acetyl glutathione. 2-(S-Glutathionyl)acetyl chloride + Glutathione <=> 2-(S-Glutathionyl)acetyl glutathione + Hydrochloric acid (R07094, EC 2.5.1.18). Catalysed by glutathione S-transferase: 104024098, 104024359, 104025439, 104025549, 104025793, MGST1, 104027166, 104027167, MGST3, GSTO1, MGST2; prostaglandin-H2 D-isomerase / glutathione transferase: HPGDS; glutathione S-transferase kappa 1: GSTK1.
* Chloroacetyl chloride => S-(2-Chloroacetyl)glutathione. Chloroacetyl chloride + Glutathione <=> S-(2-Chloroacetyl)glutathione + Hydrochloric acid (R07093, EC 2.5.1.18). Catalysed by glutathione S-transferase: 104024098, 104024359, 104025439, 104025549, 104025793, MGST1, 104027166, 104027167, MGST3, GSTO1, MGST2; prostaglandin-H2 D-isomerase / glutathione transferase: HPGDS; glutathione S-transferase kappa 1: GSTK1.
* Chloral hydrate => Trichloroacetate. Chloral hydrate + NAD+ <=> Trichloroacetate + NADH + H+ (R07104, EC 1.2.1.5). Catalysed by aldehyde dehydrogenase (NAD(P)+): 104035968.
* Chloral hydrate => Trichloroethanol. Chloral hydrate + NADH + H+ <=> Trichloroethanol + NAD+ + H2O (R07105, EC 1.1.1.1). Catalysed by S-(hydroxymethyl)glutathione dehydrogenase / alcohol dehydrogenase: 104030471; alcohol dehydrogenase 1/7: 104024090, 104025147.
* Trichloroethanol <=> Trichloroethanol glucuronide. Trichloroethanol + UDP-glucuronate <=> Trichloroethanol glucuronide + UDP (R07106, EC 2.4.1.17). Catalysed by glucuronosyltransferase: 104025615, 104029472, 104038409, 104038410, 104038996.
* Trichloroethene => S-(1,2-Dichlorovinyl)glutathione. Trichloroethene + Glutathione <=> S-(1,2-Dichlorovinyl)glutathione + Hydrochloric acid (R07100, EC 2.5.1.18). Catalysed by glutathione S-transferase: 104024098, 104024359, 104025439, 104025549, 104025793, MGST1, 104027166, 104027167, MGST3, GSTO1, MGST2; prostaglandin-H2 D-isomerase / glutathione transferase: HPGDS; glutathione S-transferase kappa 1: GSTK1.
* 2-Bromoacetaldehyde => S-(Formylmethyl)glutathione. 2-Bromoacetaldehyde + Glutathione <=> S-(Formylmethyl)glutathione + Hydrobromic acid (R07116, EC 2.5.1.18). Catalysed by glutathione S-transferase: 104024098, 104024359, 104025439, 104025549, 104025793, MGST1, 104027166, 104027167, MGST3, GSTO1, MGST2; prostaglandin-H2 D-isomerase / glutathione transferase: HPGDS; glutathione S-transferase kappa 1: GSTK1.
* 1,2-Dibromoethane => Glutathione episulfonium ion. 1,2-Dibromoethane + Glutathione + H+ <=> Glutathione episulfonium ion + 2 Hydrobromic acid (R07113, EC 2.5.1.18). Catalysed by glutathione S-transferase: 104024098, 104024359, 104025439, 104025549, 104025793, MGST1, 104027166, 104027167, MGST3, GSTO1, MGST2; prostaglandin-H2 D-isomerase / glutathione transferase: HPGDS; glutathione S-transferase kappa 1: GSTK1.
* Aflatoxin B1-exo-8,9-epoxide => Aflatoxin B1exo-8,9-epoxide-GSH. Aflatoxin B1-exo-8,9-epoxide + Glutathione <=> Aflatoxin B1exo-8,9-epoxide-GSH (R09409, EC 2.5.1.18). Catalysed by glutathione S-transferase: 104024098, 104024359, 104025439, 104025549, 104025793, MGST1, 104027166, 104027167, MGST3, GSTO1, MGST2; prostaglandin-H2 D-isomerase / glutathione transferase: HPGDS; glutathione S-transferase kappa 1: GSTK1.
* Aflatoxin B1-exo-8,9-epoxide => Aflatoxin B1 diol. Aflatoxin B1-exo-8,9-epoxide + H2O <=> Aflatoxin B1 diol (R09410, EC 3.3.2.9). Catalysed by microsomal epoxide hydrolase: 104024981, EPHX1.
* Aflatoxin B1 dialdehyde <=> 1,2,3,4-Tetrahydro-alpha,7-dihydroxy-beta-(hydroxymethyl)-9-methoxy-3,4-dioxocyclopenta[c][1]benzopyran-6-propanal (R09412). Catalysed by aflatoxin B1 aldehyde reductase: AKR7A2 (104028824).
* 1,2,3,4-Tetrahydro-alpha,7-dihydroxy-beta-(hydroxymethyl)-9-methoxy-3,4-dioxocyclopenta[c][1]benzopyran-6-propanal <=> 6-[2,3-Dihydroxy-1-(hydroxymethyl)propyl]-1,2-dihydro-7-hydroxy-9-methoxy-cyclopenta[c][1]benzopyran-3,4-dione (R09414). Catalysed by aflatoxin B1 aldehyde reductase: AKR7A2.
* Aflatoxin B1 dialdehyde <=> alpha-(1,2-Dihydroxyethyl)-1,2,3,4-tetrahydro-7-hydroxy-9-methoxy-3,4-dioxocyclopenta[c][1]benzopyran-6-acetaldehyde (R09413). Catalysed by aflatoxin B1 aldehyde reductase: AKR7A2.
* alpha-(1,2-Dihydroxyethyl)-1,2,3,4-tetrahydro-7-hydroxy-9-methoxy-3,4-dioxocyclopenta[c][1]benzopyran-6-acetaldehyde <=> 6-[2,3-Dihydroxy-1-(hydroxymethyl)propyl]-1,2-dihydro-7-hydroxy-9-methoxy-cyclopenta[c][1]benzopyran-3,4-dione (R09415). Catalysed by aflatoxin B1 aldehyde reductase: AKR7A2.
* 1a,11b-Dihydro-4,9-dimethylbenz[a]anthra[3,4-b]oxirene => trans-3,4-Dihydro-3,4-dihydroxy-7,12-dimethylbenz[a]anthracene. 1a,11b-Dihydro-4,9-dimethylbenz[a]anthra[3,4-b]oxirene + H2O <=> trans-3,4-Dihydro-3,4-dihydroxy-7,12-dimethylbenz[a]anthracene (R09417, EC 3.3.2.9). Catalysed by microsomal epoxide hydrolase: 104024981, EPHX1.
* 4-(N-Nitrosomethylamino)-1-(3-pyridyl)-1-butanone => 4-(Methylnitrosamino)-1-(3-pyridyl)-1-butanol. 4-(N-Nitrosomethylamino)-1-(3-pyridyl)-1-butanone + NADPH + H+ <=> 4-(Methylnitrosamino)-1-(3-pyridyl)-1-butanol + NADP+ (R09420, EC 1.1.1.146, 1.1.1.184). Catalysed by carbonyl reductase 1: 104034190; corticosteroid 11-beta-dehydrogenase isozyme 1: 104024449, HSD11B1L (104025989), 104036604.
* Links 4-(Methylnitrosamino)-1-(3-pyridyl)-1-butanol and 4-(Methylnitrosamino)-1-(3-pyridyl)-1-butanol glucuronide. 4-(Methylnitrosamino)-1-(3-pyridyl)-1-butanol + UDP-glucuronate <=> 4-(Methylnitrosamino)-1-(3-pyridyl)-1-butanol glucuronide + UDP (R09426, EC 2.4.1.17). Catalysed by glucuronosyltransferase: 104025615, 104029472, 104038409, 104038410, 104038996.
* Links 4-(Methylnitrosamino)-1-(3-pyridyl)-1-butanol and NNAL-N-glucuronide. 4-(Methylnitrosamino)-1-(3-pyridyl)-1-butanol + UDP-glucuronate <=> NNAL-N-glucuronide + UDP (R09427, EC 2.4.1.17). Catalysed by glucuronosyltransferase: 104025615, 104029472, 104038409, 104038410, 104038996.
* 7,12-Dimethylbenz[a]anthracene 5,6-oxide => trans-5,6-Dihydro-5,6-dihydroxy-7,12-dimethylbenz[a]anthracene. 7,12-Dimethylbenz[a]anthracene 5,6-oxide + H2O <=> trans-5,6-Dihydro-5,6-dihydroxy-7,12-dimethylbenz[a]anthracene (R09443, EC 3.3.2.9). Catalysed by microsomal epoxide hydrolase: 104024981, EPHX1.

Name of this pathway: Metabolism of xenobiotics by cytochrome P450 - Pelecanus crispus (Dalmatian pelican)
KEGG pathway pcri00980
Class: Metabolism > Xenobiotics biodegradation and metabolism
